Pathway: Ether lipid metabolism - Streptomyces broussonetiae
KEGG pathway sbro00565
Organism: Streptomyces broussonetiae (Prokaryotes > Bacteria > Actinomycetota > Streptomyces)
The steps and any description are KEGG's general ones. This genome's genes are matched to them by orthology.
Class: Metabolism > Lipid metabolism

## Reactions
O-1-Alk-1-enyl-2-acyl-sn-glycero-3-phosphoethanolamine => 1-Alkenyl-2-acylglycerol. O-1-Alk-1-enyl-2-acyl-sn-glycero-3-phosphoethanolamine + H2O <=> 1-Alkenyl-2-acylglycerol + Ethanolamine phosphate (R07381, EC 3.1.4.3). Catalysed by phospholipase C: GQF42_00180, GQF42_03475, GQF42_06150, GQF42_37310, GQF42_40165, GQF42_43540.
Acylglycerone phosphate => O-Alkylglycerone phosphate. Acylglycerone phosphate + Long-chain alcohol <=> O-Alkylglycerone phosphate + Long-chain acid anion (R04311, EC 2.5.1.26). Catalysed by alkyldihydroxyacetonephosphate synthase: GQF42_40540.

## Compounds on the reference map, across all species
sn-Glycero-3-phosphocholine; Plasmenylcholine; sn-Glycero-3-phosphoethanolamine; 2-Acetyl-1-alkyl-sn-glycero-3-phosphate; 1-Alkyl-sn-glycerol; 1-Alkyl-2-acylglycerol; Acylglycerone phosphate; 1-Alkenyl-2-acylglycerol; O-Alkylglycerone phosphate; 1-Alkyl-2-acetyl-sn-glycerol; 1-Alkyl-sn-glycero-3-phosphate; 1-Organyl-2-lyso-sn-glycero-3-phosphocholine; 1-O-Alkyl-2-acetyl-3-acyl-sn-glycerol; 1-Alkyl-2-acylglycerophosphoethanolamine; 1-(1-Alkenyl)-sn-glycero-3-phosphocholine; 2-Acetyl-1-alkyl-sn-glycero-3-phosphocholine; 1-(1-Alkenyl)-sn-glycero-3-phosphoethanolamine; O-1-Alk-1-enyl-2-acyl-sn-glycero-3-phosphoethanolamine; 1-Radyl-2-acyl-sn-glycero-3-phosphocholine; 2-Acyl-1-alkyl-sn-glycero-3-phosphate; 1-(1-Alkenyl)-sn-glycerol; 1-(1-Alkenyl)-sn-glycero-3-phosphate; 2-Acyl-1-(1-alkenyl)-sn-glycero-3-phosphate; Seminolipid; Galactosyl-1-alkyl-2-acylglycerol

## Related pathways
Glycerophospholipid metabolism
